Organism: Planktothrix paucivesiculata PCC 9631. Proteins placed by automatic annotation (unreviewed entries).

Sub-pathway: 2-oxobutanoate from L-threonine
Step 1 of 1: threonine ammonia-lyase (EC 4.3.1.19). Genes: ilvA (PL9631_500066, A0A7Z9DZM0)
  L-threonine = 2-oxobutanoate + NH4(+) [RHEA:22108]

Sub-pathway: 2-oxobutanoate from pyruvate
Step 1 of 3: (R)-citramalate synthase (EC 2.3.3.21). Genes: PL9631_1060208 (A0A7Z9DWM8)
  pyruvate + acetyl-CoA + H2O = (3R)-citramalate + CoA + H(+) [RHEA:19045]

Sub-pathway: L-isoleucine from 2-oxobutanoate
Step 1 of 4: acetolactate synthase (EC 2.2.1.6). Genes: ilvB (PL9631_120048, A0A7Z9BJD9), ilvH (PL9631_550014, A0A7Z9BRW0), ilvY (PL9631_1060209, A0A7Z9DWN5)
  2 pyruvate + H(+) = (2S)-2-acetolactate + CO2 [RHEA:25249]
Step 2 of 4: ketol-acid reductoisomerase (NADP(+)) (EC 1.1.1.86); ketol-acid reductoisomerase [NAD(P)(+)] (EC 1.1.1.383). Genes: ilvC (PL9631_600057, A0A7Z9BXV1)
  (2R)-2,3-dihydroxy-3-methylbutanoate + NADP(+) = (2S)-2-acetolactate + NADPH + H(+) [RHEA:22068]
  (2R,3R)-2,3-dihydroxy-3-methylpentanoate + NADP(+) = (S)-2-ethyl-2-hydroxy-3-oxobutanoate + NADPH + H(+) [RHEA:13493]
Step 3 of 4: dihydroxy-acid dehydratase (EC 4.2.1.9). Genes: ilvD (PL9631_680002, A0A7Z9E1I2)
  (2R,3R)-2,3-dihydroxy-3-methylpentanoate = (S)-3-methyl-2-oxopentanoate + H2O [RHEA:27694]
  (2R)-2,3-dihydroxy-3-methylbutanoate = 3-methyl-2-oxobutanoate + H2O [RHEA:24809]
Step 4 of 4: branched-chain-amino-acid transaminase (EC 2.6.1.42). Genes: ilvE (PL9631_570005, A0A7Z9E0K5)
  L-leucine + 2-oxoglutarate = 4-methyl-2-oxopentanoate + L-glutamate [RHEA:18321]
  L-isoleucine + 2-oxoglutarate = (S)-3-methyl-2-oxopentanoate + L-glutamate [RHEA:24801]
  L-valine + 2-oxoglutarate = 3-methyl-2-oxobutanoate + L-glutamate [RHEA:24813]

Pathway: L-isoleucine biosynthesis (amino-acid biosynthesis) in Planktothrix paucivesiculata PCC 9631.
